EMBL GEMs Lactobacillus backii TMW 1 1989: Inorganic Ion Transport and Metabolism
Organism: Lactobacillus backii TMW 1 1989
23 reactions and 9 genes.
The model file names no subsystems; reactions are grouped by the subsystem or pathway that their identifiers have in BiGG, VMH, KEGG or MetaCyc, so a group may be only a fragment of its pathway.

- H+ [cytosol] + 2 Chloride [periplasm] => 2 Chloride [cytosol] + H+ [periplasm]. Chloride transport out via proton antiport (2:1) (periplasm), encoded by AYR53_RS05025.
- 4 Cu+ + 4 H+ + O2 => 4 Cu2+ + 2 H2O in the periplasm. Cuprous Oxidase (Cu+1) (EC 1.16.3), encoded by AYR53_RS05525.
- Cu2+ [periplasm] => Cu2+ [cytosol]. Copper transport in via permease (no H+), no gene assigned.
- ATP [cytosol] + Cu2+ [cytosol] + H2O [cytosol] => ADP [cytosol] + H+ [cytosol] + Phosphate [cytosol] + Cu2+ [periplasm]. Copper (Cu+2) ABC transporter (periplasm) (EC 3.6.3.4), encoded by AYR53_RS04890.
- ATP [cytosol] + H2O [cytosol] + Fe-enterobactin [periplasm] => ADP [cytosol] + Fe-enterobactin [cytosol] + H+ [cytosol] + Phosphate [cytosol]. Fe-enterobactin transport via ABC system (periplasm) (EC 3.6.3.34), no gene assigned.
- Flavin adenine dinucleotide reduced + 2 Fe-enterobactin => 2 Enterochelin + Flavin adenine dinucleotide oxidized + 2 Fe2+ + 2 H+ in the cytosol. Fe-enterobactin reduction (Fe(III)-unloading), no gene assigned.
- Enterochelin [periplasm] + H+ [periplasm] => H+ [cytosol] + Enterochelin [extracellular space]. Enterochelin transport (secretion periplasm), no gene assigned.
- ATP [cytosol] + H2O [cytosol] + Magnesium [periplasm] => ADP [cytosol] + H+ [cytosol] + Magnesium [cytosol] + Phosphate [cytosol]. Magnesium (Mg+2) ABC transporter (ubtake, periplasm) (EC 3.6.3.2), encoded by AYR53_RS00145 or AYR53_RS06725.
- Mn2+ [cytosol] + H+ [periplasm] => H+ [cytosol] + Mn2+ [periplasm]. Manganese (Mn+2) transport out via proton antiport (periplasm), encoded by AYR53_RS01935.
- Sodium [cytosol] + H+ [periplasm] => H+ [cytosol] + Sodium [periplasm]. Sodium transport out via proton antiport (cytoplasm to periplasm), encoded by AYR53_RS02285.
- Ammonium [periplasm] <=> Ammonium [cytosol]. Ammonia reversible transport (periplasm), spontaneous (no gene).
- O2 [periplasm] <=> O2 [cytosol]. O2 transport via diffusion (periplasm), spontaneous (no gene).
- ATP [cytosol] + Cadmium [cytosol] + H2O [cytosol] => ADP [cytosol] + H+ [cytosol] + Phosphate [cytosol] + Cadmium [periplasm]. Cadmium (Cd+2) ABC transporter (periplasm) (EC 3.6.3.46), encoded by AYR53_RS04890.
- Cadmium [periplasm] => Cadmium [cytosol]. Cadmium (+2) transport in via permease (no H+), no gene assigned.
- Cadmium [cytosol] + H+ [periplasm] => H+ [cytosol] + Cadmium [periplasm]. Cadmium (Cd+2) transport out via proton antiport (periplasm), encoded by AYR53_RS01935.
- ATP [cytosol] + Co2+ [cytosol] + H2O [cytosol] => ADP [cytosol] + H+ [cytosol] + Phosphate [cytosol] + Co2+ [periplasm]. Cobalt (Co+2) ABC transporter (periplasm), encoded by AYR53_RS04890 or AYR53_RS04885.
- ATP [cytosol] + H2O [cytosol] + Co2+ [periplasm] => ADP [cytosol] + Co2+ [cytosol] + H+ [cytosol] + Phosphate [cytosol]. Cobalt II transport via ABC system periplasm I, no gene assigned.
- Co2+ [cytosol] + H+ [periplasm] => H+ [cytosol] + Co2+ [periplasm]. Cobalt (Co+2) transport out via proton antiport (periplasm), encoded by AYR53_RS01935.
- H+ [periplasm] + Potassium [periplasm] => H+ [cytosol] + Potassium [cytosol]. Potassium transport in via proton symport (periplasm), encoded by AYR53_RS06530.
- Potassium [cytosol] + H+ [periplasm] => H+ [cytosol] + Potassium [periplasm]. Potassium transport out via proton antiport (periplasm), encoded by AYR53_RS02285.
- ATP [cytosol] + H2O [cytosol] + Zinc [cytosol] => ADP [cytosol] + H+ [cytosol] + Phosphate [cytosol] + Zinc [periplasm]. Zinc (Zn+2) ABC transporter, efflux (periplasm) (EC 3.6.3.5), encoded by AYR53_RS04890 or AYR53_RS04885.
- Zinc [periplasm] => Zinc [cytosol]. Zinc transport in via permease (no H+), no gene assigned.
- Zinc [cytosol] + H+ [periplasm] => H+ [cytosol] + Zinc [periplasm]. Zinc (Zn+2) transport out via proton antiport (periplasm), encoded by AYR53_RS01935.